# Glycosylphosphatidylinositol (GPI)-anchor biosynthesis - Aspergillus fischeri
KEGG pathway nfi00563
Organism: Aspergillus fischeri (Eukaryotes > Fungi > Ascomycetes > Eurotiomycetes)
Genes are placed on KEGG's reference pathway by orthology. The organism may not use every step.
Class: Metabolism > Glycan biosynthesis and metabolism

[GPI-anchor biosynthesis, core oligosaccharide (module M00065, partly present)]
1) 1-Phosphatidyl-D-myo-inositol => (GlcNAc)1 (Ino-P)1. UDP-N-acetyl-D-glucosamine + 1-Phosphatidyl-D-myo-inositol <=> UDP + G00143 (R05916, EC 2.4.1.198). Catalysed by phosphatidylinositol N-acetylglucosaminyltransferase subunit A: NFIA_008430; phosphatidylinositol N-acetylglucosaminyltransferase subunit H: NFIA_064000; phosphatidylinositol N-acetylglucosaminyltransferase subunit C: NFIA_070080; phosphatidylinositol N-acetylglucosaminyltransferase subunit Q: NFIA_067430; phosphatidylinositol N-acetylglucosaminyltransferase subunit P: NFIA_040300; dolichol phosphate-mannose biosynthesis regulatory protein: NFIA_021610.
2) (GlcNAc)1 (Ino-P)1 => (GlcN)1 (Ino-P)1. G00143 + H2O <=> G00144 + Acetate (R05917, EC 3.5.1.89). Catalysed by N-acetylglucosaminylphosphatidylinositol deacetylase: NFIA_074660.
3) (GlcN)1 (Ino-P)1 => (GlcN)1 (Ino(acyl)-P)1. G00144 + Palmitoyl-CoA <=> G00145 + CoA (R05918, EC 2.3.-.-). Catalysed by glucosaminylphosphatidylinositol acyltransferase: NFIA_010550.
4) (GlcN)1 (Ino(acyl)-P)1 => (GlcN)1 (Ino(acyl)-P)1 (Man)1. Dolichyl phosphate D-mannose + G00145 <=> Dolichyl phosphate + G00146 (R05919, EC 2.4.1.-). Catalysed by GPI mannosyltransferase 1 subunit M: NFIA_114010.
5) (GlcN)1 (Ino(acyl)-P)1 (Man)1 <=> (GlcN)1 (Ino(acyl)-P)1 (Man)2. G00146 + Dolichyl phosphate D-mannose <=> G13128 + Dolichyl phosphate (R12350, EC 2.4.1.-). Catalysed by GPI mannosyltransferase 2: NFIA_011280.
6) (GlcN)1 (Ino(acyl)-P)1 (Man)2 <=> (GlcN)1 (Ino(acyl)-P)1 (Man)2 (EtN)1 (P)1. G13128 + Phosphatidylethanolamine <=> G00148 + 1,2-Diacyl-sn-glycerol (R12351, EC 2.7.-.-). Catalysed by GPI ethanolamine phosphate transferase 1: NFIA_029420, NFIA_057840.
7) (GlcN)1 (Ino(acyl)-P)1 (Man)2 (EtN)1 (P)1 => (GlcN)1 (Ino(acyl)-P)1 (Man)3 (EtN)1 (P)1. Dolichyl phosphate D-mannose + G00148 <=> Dolichyl phosphate + G00149 (R05922, EC 2.4.1.-). Catalysed by GPI mannosyltransferase 3: NFIA_107040.
8) (GlcN)1 (Ino(acyl)-P)1 (Man)3 (EtN)1 (P)1 => (GlcN)1 (Ino(acyl)-P)1 (Man)3 (EtN)2 (P)2. Phosphatidylethanolamine + G00149 <=> 1,2-Diacyl-sn-glycerol + G13044 (R08107, EC 2.7.-.-). Catalysed by GPI ethanolamine phosphate transferase 2/3 subunit F: NFIA_033370; GPI ethanolamine phosphate transferase 3 subunit O: NFIA_050820.
9) (GlcN)1 (Ino(acyl)-P)1 (Man)3 (EtN)2 (P)2 => (GlcN)1 (Ino(acyl)-P)1 (Man)3 (EtN)3 (P)3. Phosphatidylethanolamine + G13044 <=> 1,2-Diacyl-sn-glycerol + G13152 (R12702, EC 2.7.-.-). Catalysed by GPI ethanolamine phosphate transferase 2/3 subunit F: NFIA_033370; ethanolamine phosphate transferase 2 subunit G: NFIA_023510, NFIA_051830.

[GPI-anchor remodeling (module M00983, partly present)]
1) C22970 => C22971. C22970 + H2O <=> C22971 + Hexadecanoic acid (R13398, EC 3.-.-.-). Catalysed by GPI inositol-deacylase: NFIA_026750.
2) C22971 => C22963. C22971 + H2O <=> C22963 + Ethanolamine phosphate (R13399, EC 3.1.-.-). Catalysed by ethanolamine phosphate phosphodiesterase: NFIA_035720, NFIA_089780.
3) C22963 => C22964. C22963 + H2O <=> C22964 + Unsaturated fatty acid (R13394, EC 3.1.1.-). Catalysed by post-GPI attachment to proteins factor 3: NFIA_018510.
4) C22964 => C22965. Reaction R13396. No gene is listed for this step.

[Further reactions]
- Dolichyl phosphate D-mannose + (GlcN)1 (Ino(acyl)-P)1 (Man)3 (EtN)1 (P)1 => (GlcN)1 (Ino(acyl)-P)1 (Man)4 (EtN)1 (P)1. Dolichyl phosphate D-mannose + G00149 <=> Dolichyl phosphate + G00140 (R07129, EC 2.4.1.-). Catalysed by GPI mannosyltransferase 4: NFIA_037080.
- (GlcN)1 (Ino(acyl)-P)1 (Man)4 (EtN)1 (P)1 + Phosphatidylethanolamine => (GlcN)1 (Ino(acyl)-P)1 (Man)4 (EtN)2 (P)2. Phosphatidylethanolamine + G00140 <=> 1,2-Diacyl-sn-glycerol + G00141 (R05923, EC 2.7.-.-). Catalysed by GPI ethanolamine phosphate transferase 2/3 subunit F: NFIA_033370; GPI ethanolamine phosphate transferase 3 subunit O: NFIA_050820.
- (GlcN)1 (Ino(acyl)-P)1 (Man)4 (EtN)2 (P)2 + Phosphatidylethanolamine => (GlcN)1 (Ino(acyl)-P)1 (Man)4 (EtN)3 (P)3. Phosphatidylethanolamine + G00141 <=> 1,2-Diacyl-sn-glycerol + G00151 (R05924, EC 2.7.-.-). Catalysed by GPI ethanolamine phosphate transferase 2/3 subunit F: NFIA_033370; ethanolamine phosphate transferase 2 subunit G: NFIA_023510, NFIA_051830.
- C22972 => Hexadecanoic acid + C22966. C22972 + H2O <=> C22966 + Hexadecanoic acid (R12687, EC 3.-.-.-). Catalysed by GPI inositol-deacylase: NFIA_026750.
- C22966 => C22967. C22966 + H2O <=> C22967 + Unsaturated fatty acid (R13395, EC 3.1.1.-). Catalysed by post-GPI attachment to proteins factor 3: NFIA_018510.
- Cerotoyl-CoA + C22967 => C22968. C22967 + Cerotoyl-CoA <=> C22968 + CoA (R13397). Catalysed by membrane-bound O-acyltransferase GUP1_2: NFIA_081760.
- (GlcN)1 (Man)4 (EtN)1 (P)1 (protein)1 (Cer)1 (Ino-P)1 => (GlcN)1 (Man)5 (EtN)1 (P)1 (protein)1 (Cer)1 (Ino-P)1. GDP-D-mannose + G13356 <=> GDP + G13357 (R13393, EC 2.4.1.-). Catalysed by alpha1,3-mannosyltransferase: NFIA_026100.

[Other genes on the map]
- NFIA_058720: GPI transamidase component (GAA1), putative [K05289]
- NFIA_010290: GPI anchored transmidase, putative [K05290]
- NFIA_052830: GPI transamidase component PIG-S, putative [K05291]
- NFIA_054670: GPI transamidase component Gpi16, putative [K05292]
- NFIA_107980: GPI transamidase component PIG-U, putative [K05293]
- NFIA_067560: integral plasma membrane protein, putative [K27881]
